Organism: Microbotryum silenes-dioicae. Proteins placed by automatic annotation (unreviewed entries).

Sub-pathway: L-histidine from 5-phospho-alpha-D-ribose 1-diphosphate
Step 1 of 9: ATP phosphoribosyltransferase (EC 2.4.2.17). Genes: BQ5605_C014g07497 (BQ5605_C014G07497, A0A2X0MFC2)
  1-(5-phospho-beta-D-ribosyl)-ATP + diphosphate = 5-phospho-alpha-D-ribose 1-diphosphate + ATP [RHEA:18473]
Step 3 of 9: phosphoribosyl-AMP cyclohydrolase (EC 3.5.4.19); phosphoribosyl-ATP diphosphatase (EC 3.6.1.31); histidinol dehydrogenase (EC 1.1.1.23). Genes: BQ5605_C012g06856 (BQ5605_C012G06856, A0A2X0NPR1)
  1-(5-phospho-beta-D-ribosyl)-5'-AMP + H2O = 1-(5-phospho-beta-D-ribosyl)-5-[(5-phospho-beta-D-ribosylamino)methylideneamino]imidazole-4-carboxamide [RHEA:20049]
  1-(5-phospho-beta-D-ribosyl)-ATP + H2O = 1-(5-phospho-beta-D-ribosyl)-5'-AMP + diphosphate + H(+) [RHEA:22828]
  L-histidinol + 2 NAD(+) + H2O = L-histidine + 2 NADH + 3 H(+) [RHEA:20641]
Step 4 of 9: 1-(5-phosphoribosyl)-5-[(5-phosphoribosylamino)methylideneamino]imidazole-4-carboxamide isomerase (EC 5.3.1.16). Genes: BQ5605_C001g00942 (BQ5605_C001G00942, A0A2X0MS59)
  1-(5-phospho-beta-D-ribosyl)-5-[(5-phospho-beta-D-ribosylamino)methylideneamino]imidazole-4-carboxamide = 5-[(5-phospho-1-deoxy-D-ribulos-1-ylimino)methylamino]-1-(5-phospho-beta-D-ribosyl)imidazole-4-carboxamide [RHEA:15469]
Step 5 of 9: imidazole glycerol-phosphate synthase (EC 4.3.2.10); glutaminase (EC 3.5.1.2). Genes: BQ5605_C012g06970 (BQ5605_C012G06970, A0A2X0NVM2)
  5-[(5-phospho-1-deoxy-D-ribulos-1-ylimino)methylamino]-1-(5-phospho-beta-D-ribosyl)imidazole-4-carboxamide + L-glutamine = D-erythro-1-(imidazol-4-yl)glycerol 3-phosphate + 5-amino-1-(5-phospho-beta-D-ribosyl)imidazole-4-carboxamide + L-glutamate + H(+) [RHEA:24793]
  L-glutamine + H2O = L-glutamate + NH4(+) [RHEA:15889]
Step 6 of 9: imidazoleglycerol-phosphate dehydratase (EC 4.2.1.19). Genes: BQ5605_C039g11825 (BQ5605_C039G11825, A0A2X0MIS1), BQ5605_C050g12506 (BQ5605_C050G12506, A0A2X0NGR1)
  D-erythro-1-(imidazol-4-yl)glycerol 3-phosphate = 3-(imidazol-4-yl)-2-oxopropyl phosphate + H2O [RHEA:11040]
Step 8 of 9: histidinol-phosphatase (EC 3.1.3.15). Genes: BQ5605_C016g08275 (BQ5605_C016G08275, A0A2X0LVN8)
  L-histidinol phosphate + H2O = L-histidinol + phosphate [RHEA:14465]

Pathway: L-histidine biosynthesis (amino-acid biosynthesis) in Microbotryum silenes-dioicae.
